Organism: Salvia bowleyana
Source: MapMan bin assignment (PLAZA 5.0)

Genes assigned to this bin (5):
SalBow5G2656 SalBow6G1900 SalBow5G0541 SalBow5G0980 SalBow6G5751

MapMan bin: Multi-process regulation > circadian clock system > evening element regulation > transcriptional co-activator (LNK)
Identifier: 27.1.6.1
Parent bin: Multi-process regulation > circadian clock system > evening element regulation
